Organism: Cenchrus purpureus
Source: MapMan bin assignment (PLAZA 5.0)

Genes assigned to this bin (1):
- GWHGAORA028081

MapMan bin: Protein homeostasis > ubiquitin-proteasome system > membrane-associated protein degradation > lipid droplet-associated protein degradation (LDAD) > substrate-to-CDC48 bridging factor (PUX10)
Identifier: 19.2.4.4.1
Parent bin: Protein homeostasis > ubiquitin-proteasome system > membrane-associated protein degradation > lipid droplet-associated protein degradation (LDAD)
